Selenocysteinyl-tRNA(Sec) biosynthesis in Clostridium chauvoei JF4335

Class: Aminoacyl-tRNA biosynthesis. Proteins placed by automatic annotation (unreviewed entries).

Sub-pathway: L-seryl-tRNA(Sec) from L-serine and tRNA(Sec)
Step 1 of 1: serine--tRNA ligase (EC 6.1.1.11). Genes: tRNA-Pro-1_1 (CCH01_00210, S6ETY5)
  tRNA(Sec) + L-serine + ATP = L-seryl-tRNA(Sec) + AMP + diphosphate + H(+) [RHEA:42580]
  tRNA(Ser) + L-serine + ATP = L-seryl-tRNA(Ser) + AMP + diphosphate + H(+) [RHEA:12292]
